# Taurine and hypotaurine metabolism - Gluconobacter japonicus
KEGG pathway gjo00430
Organism: Gluconobacter japonicus (Prokaryotes > Bacteria > Alphaproteobacteria > Gluconobacter)
The steps and any description are KEGG's general ones. This genome's genes are matched to them by orthology.
Only part of this genome's gene assignments is listed here.
Class: Metabolism > Metabolism of other amino acids

[Reactions]
Taurine => 5-L-Glutamyl-taurine. (5-L-Glutamyl)-peptide + Taurine <=> Peptide + 5-L-Glutamyl-taurine (R01687, EC 2.3.2.2). Catalysed by gamma-glutamyltranspeptidase / glutathione hydrolase: ggt (ACQW08_10790).
